Nucleotide metabolism

Organism: Brachypodium distachyon
Source: Plant Reactome R-BDI-5655149; GO: nucleotide metabolic process (GO:0009117)

Inferred computationally, by protein orthology, from the curated rice pathway; names of forms and residue numbers follow that pathway's proteins.

Part of: Metabolism and regulation
Sub-pathways:
- PRPP biosynthesis I
- Ureide biosynthesis

Participating genes (sub-pathways included) (10): LOC100821742, LOC100824857, LOC100827925, LOC100827961, LOC100828171, LOC100831433, LOC100834502, LOC100837424, LOC100845512, LOC100845980